Organism: Erigeron canadensis
Source: MapMan bin assignment (PLAZA 5.0)

Genes assigned to this bin (1):
- ECA248G0988

MapMan bin: Carbohydrate metabolism > starch metabolism > granule initiation > initiation factor (MFP1)
Identifier: 3.2.1.4
Parent bin: Carbohydrate metabolism > starch metabolism > granule initiation
